ROS detoxification in Natranaerovirga pectinivora DSM 24629
Subsystem of AGORA2 Natranaerovirga pectinivora DSM 24629, a genome-scale metabolic model of Natranaerovirga pectinivora DSM 24629, version 2.01. It holds 3 reactions and 4 genes.
Reactions are grouped by the subsystem they have in other AGORA2 strains.

reaction | equation | compartment | EC | gene rule | PMID
SPODM: Superoxide Dismutase | 2 H+ + 2 superoxide => Hydrogen peroxide + O2 | cytoplasm | 1.15.1.1 | Natranaerovirga_pectinivora_DSM_24629__.RAST.CDS.691 or Natranaerovirga_pectinivora_DSM_24629__.RAST.CDS.1003 | -
THIORDXi: hydrogen peroxide reductase (thioredoxin) | Hydrogen peroxide + Reduced thioredoxin => 2 H2O + Oxidized thioredoxin | cytoplasm | 1.11.1.7 | Natranaerovirga_pectinivora_DSM_24629__.RAST.CDS.2647 | -
r0010: Hydrogen-Peroxide:Hydrogen-Peroxide Oxidoreductase Ec:1.11.1.6 | 2 Hydrogen peroxide => 2 H2O + O2 | cytoplasm | 1.11.1.6 | Natranaerovirga_pectinivora_DSM_24629__.RAST.CDS.1935 | -